Menaquinone biosynthesis in Humibacter ginsenosidimutans

Class: Quinol/quinone metabolism. Proteins placed by automatic annotation (unreviewed entries).

Sub-pathway: menaquinol from 1,4-dihydroxy-2-naphthoate
Step 1 of 2: 1,4-dihydroxy-2-naphthoate polyprenyltransferase (EC 2.5.1.74). Genes: menA (FPZ11_16050, A0A5B8M656)
  an all-trans-polyprenyl diphosphate + 1,4-dihydroxy-2-naphthoate + H(+) = a 2-demethylmenaquinol + CO2 + diphosphate [RHEA:26478]
Step 2 of 2: demethylmenaquinone methyltransferase (EC 2.1.1.163). Genes: menG (FPZ11_16085, A0A5B8M9G3)
  a 2-demethylmenaquinol + S-adenosyl-L-methionine = a menaquinol + S-adenosyl-L-homocysteine + H(+) [RHEA:42640]

Not placed at a step:
Member: o-succinylbenzoate synthase (EC 4.2.1.113). Genes: menC (FPZ11_16030, A0A5B8M7T4)
  (1R,6R)-6-hydroxy-2-succinyl-cyclohexa-2,4-diene-1-carboxylate = 2-succinylbenzoate + H2O [RHEA:10196]
Member: 2-succinyl-5-enolpyruvyl-6-hydroxy-3-cyclohexene-1-carboxylic-acid synthase (EC 2.2.1.9). Genes: menD (FPZ11_16065, A0A5B8M9G1)
  isochorismate + 2-oxoglutarate + H(+) = 5-enolpyruvoyl-6-hydroxy-2-succinyl-cyclohex-3-ene-1-carboxylate + CO2 [RHEA:25593]
Member: 1,4-dihydroxy-2-naphthoyl-CoA synthase (EC 4.1.3.36). Genes: menB (FPZ11_16040, A0A5B8M6U5)
  2-succinylbenzoyl-CoA + H(+) = 1,4-dihydroxy-2-naphthoyl-CoA + H2O [RHEA:26562]
